Pathway: Pentose phosphate pathway - Streptomyces cyaneofuscatus
KEGG pathway scye00030
Organism: Streptomyces cyaneofuscatus (Prokaryotes > Bacteria > Actinomycetota > Streptomyces)
Projected from a reference pathway through KEGG orthologs, so not all of it need apply to this organism.
Class: Metabolism > Carbohydrate metabolism

The pentose phosphate pathway is a process of glucose turnover that produces NADPH as reducing equivalents and pentoses as essential parts of nucleotides. There are two different phases in the pathway. One is irreversible oxidative phase in which glucose-6P is converted to ribulose-5P by oxidative decarboxylation, and NADPH is generated. The other is reversible non-oxidative phase in which phosphorylated sugars are interconverted to generate xylulose-5P, ribulose-5P, and ribose-5P. Phosphoribosyl pyrophosphate (PRPP) formed from ribose-5P is an activated compound used in the biosynthesis of histidine and purine/pyrimidine nucleotides. This pathway map also shows the Entner-Doudoroff pathway where 6-P-gluconate is dehydrated and then cleaved into pyruvate and glyceraldehyde-3P.

Pentose phosphate pathway (Pentose phosphate cycle) (module M00004, complete in this genome)
1) beta-D-Glucose 6-phosphate => D-Glucono-1,5-lactone 6-phosphate. beta-D-Glucose 6-phosphate + NADP+ <=> D-Glucono-1,5-lactone 6-phosphate + NADPH + H+ (R02736, EC 1.1.1.363, 1.1.1.49). Catalysed by glucose-6-phosphate 1-dehydrogenase: zwf (R2B67_28905). Alternatively: beta-D-Glucose 6-phosphate + NAD+ <=> D-Glucono-1,5-lactone 6-phosphate + NADH + H+ (R10907, EC 1.1.1.363). Catalysed by glucose-6-phosphate 1-dehydrogenase: zwf.
2) D-Glucono-1,5-lactone 6-phosphate => 6-Phospho-D-gluconate. D-Glucono-1,5-lactone 6-phosphate + H2O <=> 6-Phospho-D-gluconate (R02035, EC 3.1.1.31). Catalysed by 6-phosphogluconolactonase: pgl (R2B67_28895); 6-phosphogluconolactonase: R2B67_05145.
3) 6-Phospho-D-gluconate => D-Ribulose 5-phosphate. 6-Phospho-D-gluconate + NADP+ <=> D-Ribulose 5-phosphate + CO2 + NADPH + H+ (R01528, EC 1.1.1.44). Catalysed by 6-phosphogluconate dehydrogenase: gndA (R2B67_02615), gnd (R2B67_17925). Alternatively: 6-Phospho-D-gluconate + NAD+ <=> D-Ribulose 5-phosphate + CO2 + NADH + H+ (R10221, EC 1.1.1.343). Catalysed by 6-phosphogluconate dehydrogenase: gndA, gnd.
4) D-Ribulose 5-phosphate <=> D-Xylulose 5-phosphate (R01529, EC 5.1.3.1). Catalysed by ribulose-phosphate 3-epimerase: rpe (R2B67_31345).
5) From the product of step 3: D-Ribulose 5-phosphate <=> D-Ribose 5-phosphate. D-Ribose 5-phosphate <=> D-Ribulose 5-phosphate (R01056, EC 5.3.1.6). Catalysed by ribose 5-phosphate isomerase B: R2B67_25135.
6) D-Ribose 5-phosphate + D-Xylulose 5-phosphate <=> Sedoheptulose 7-phosphate + D-Glyceraldehyde 3-phosphate. Sedoheptulose 7-phosphate + D-Glyceraldehyde 3-phosphate <=> D-Ribose 5-phosphate + D-Xylulose 5-phosphate (R01641, EC 2.2.1.1). Catalysed by transketolase: R2B67_03100, R2B67_03105, tkt (R2B67_25095), tkt (R2B67_28915).
7) Sedoheptulose 7-phosphate + D-Glyceraldehyde 3-phosphate <=> D-Erythrose 4-phosphate + D-Fructose 6-phosphate (R08575, EC 2.2.1.2). Catalysed by transaldolase: tal (R2B67_15395), tal (R2B67_28910).
8) D-Erythrose 4-phosphate + D-Xylulose 5-phosphate <=> D-Fructose 6-phosphate + D-Glyceraldehyde 3-phosphate. D-Fructose 6-phosphate + D-Glyceraldehyde 3-phosphate <=> D-Erythrose 4-phosphate + D-Xylulose 5-phosphate (R01067, EC 2.2.1.1). Catalysed by transketolase: R2B67_03100, R2B67_03105, tkt.
9) D-Fructose 6-phosphate <=> alpha-D-Glucose 6-phosphate. alpha-D-Glucose 6-phosphate <=> D-Fructose 6-phosphate (R13199, EC 5.3.1.9). Catalysed by glucose-6-phosphate isomerase: pgi (R2B67_28870).
10) alpha-D-Glucose 6-phosphate <=> beta-D-Glucose 6-phosphate (R02739, EC 5.3.1.9). Catalysed by glucose-6-phosphate isomerase: pgi.

Formaldehyde assimilation, ribulose monophosphate pathway (module M00345, partly present)
1) D-Ribulose 5-phosphate + Formaldehyde <=> D-arabino-Hex-3-ulose 6-phosphate. Reaction R05338. No gene is listed for this step.
2) D-arabino-Hex-3-ulose 6-phosphate <=> D-Fructose 6-phosphate (R05339, EC 5.3.1.27). Catalysed by 6-phospho-3-hexuloisomerase: hxlB (R2B67_15445).
3) D-Fructose 6-phosphate => D-Fructose 1,6-bisphosphate. ATP + D-Fructose 6-phosphate <=> ADP + D-Fructose 1,6-bisphosphate (R00756, EC 2.7.1.11). Catalysed by ATP-dependent phosphofructokinase / diphosphate-dependent phosphofructokinase: R2B67_09460, R2B67_32400.
4) D-Fructose 1,6-bisphosphate <=> D-Glyceraldehyde 3-phosphate. D-Fructose 1,6-bisphosphate <=> Glycerone phosphate + D-Glyceraldehyde 3-phosphate (R01068, EC 4.1.2.13). Catalysed by fructose-bisphosphate aldolase, class II: R2B67_00575, fbaA (R2B67_19260).

Further reactions
2-Dehydro-3-deoxy-6-phospho-D-gluconate <=> D-Glyceraldehyde 3-phosphate + Pyruvate (R05605, EC 4.1.2.14). Catalysed by 2-dehydro-3-deoxyphosphogluconate aldolase / (4S)-4-hydroxy-2-oxoglutarate aldolase: eda (R2B67_27015).
D-Ribose 5-phosphate <=> 5-Phospho-alpha-D-ribose 1-diphosphate. ATP + D-Ribose 5-phosphate <=> AMP + 5-Phospho-alpha-D-ribose 1-diphosphate (R01049, EC 2.7.6.1). Catalysed by ribose-phosphate pyrophosphokinase: R2B67_21965.
2-Dehydro-3-deoxy-D-gluconate => 2-Dehydro-3-deoxy-6-phospho-D-gluconate. ATP + 2-Dehydro-3-deoxy-D-gluconate <=> ADP + 2-Dehydro-3-deoxy-6-phospho-D-gluconate (R01541, EC 2.7.1.45). Catalysed by 2-dehydro-3-deoxygluconokinase: R2B67_11870.
D-Xylulose 5-phosphate => D-Glyceraldehyde 3-phosphate. D-Xylulose 5-phosphate + Orthophosphate <=> Acetyl phosphate + D-Glyceraldehyde 3-phosphate + H2O (R01621, EC 4.1.2.9). Catalysed by xylulose-5-phosphate/fructose-6-phosphate phosphoketolase: R2B67_34990.
D-Fructose 6-phosphate <=> D-Fructose 1,6-bisphosphate. Diphosphate + D-Fructose 6-phosphate <=> Orthophosphate + D-Fructose 1,6-bisphosphate (R00764, EC 2.7.1.90). Catalysed by ATP-dependent phosphofructokinase / diphosphate-dependent phosphofructokinase: R2B67_09460, R2B67_32400.
D-Fructose 1,6-bisphosphate => D-Fructose 6-phosphate. D-Fructose 1,6-bisphosphate + H2O <=> D-Fructose 6-phosphate + Orthophosphate (R00762, EC 3.1.3.11). Catalysed by fructose-1,6-bisphosphatase II: glpX (R2B67_11580).
alpha-D-Glucose 6-phosphate <=> beta-D-Fructose 6-phosphate (R02740, EC 5.3.1.9). Catalysed by glucose-6-phosphate isomerase: pgi.
D-Gluconic acid => 6-Phospho-D-gluconate. ATP + D-Gluconic acid <=> ADP + 6-Phospho-D-gluconate (R01737, EC 2.7.1.12). Catalysed by gluconokinase: R2B67_30260.
D-Ribose <=> D-Ribose 5-phosphate. ATP + D-Ribose <=> ADP + D-Ribose 5-phosphate (R01051, EC 2.7.1.15). Catalysed by ribokinase: R2B67_04015, rbsK (R2B67_28385).
alpha-D-Ribose 1-phosphate <=> D-Ribose 5-phosphate (R01057, EC 5.4.2.2). Catalysed by phosphoglucomutase: pgm (R2B67_34770).
2-Deoxy-D-ribose 5-phosphate <=> D-Glyceraldehyde 3-phosphate. 2-Deoxy-D-ribose 5-phosphate <=> D-Glyceraldehyde 3-phosphate + Acetaldehyde (R01066, EC 4.1.2.4). Catalysed by deoxyribose-phosphate aldolase: deoC (R2B67_12415).
Deoxyribose <=> 2-Deoxy-D-ribose 5-phosphate. 2-Deoxy-D-ribose 5-phosphate + ADP <=> Deoxyribose + ATP (R02750, EC 2.7.1.15). Catalysed by ribokinase: R2B67_04015, rbsK.
alpha-D-Ribose 1-phosphate => D-Ribose 1,5-bisphosphate. ADP + alpha-D-Ribose 1-phosphate <=> AMP + D-Ribose 1,5-bisphosphate (R11535, EC 2.7.1.212). Catalysed by alpha-D-ribose-1-phosphate 5-kinase (ADP): R2B67_21140.

Modules complete in this genome
Pentose phosphate pathway (Pentose phosphate cycle) (M00004)
PRPP biosynthesis, ribose-5P => PRPP (M00005)
Pentose phosphate pathway, oxidative phase, glucose-6P => ribulose-5P (M00006)
Pentose phosphate pathway, non-oxidative phase, fructose-6P => ribose-5P (M00007)
